# Protein modification > acetylation > NatC N-terminal acetylase complex > auxiliary component NAA35

Organism: Carica papaya
Source: MapMan bin assignment (PLAZA 5.0)

Genes assigned to this bin (1):
- Cpa.g.sc46.51

Identifier: 18.2.3.2
Parent bin: Protein modification > acetylation > NatC N-terminal acetylase complex
